One subsystem of Gut microbiome atlas model msp_1123, a genome-scale metabolic model of unclassified Lachnospiraceae (metagenomic species pangenome msp_1123): 17 reactions.
The model file names no subsystems; reactions are grouped by the subsystem or pathway that their identifiers have in BiGG, VMH, KEGG or MetaCyc, so a group may be only a fragment of its pathway.

1. ATP:L-aspartate 4-phosphotransferase, EC 2.7.2.4
   ATP + L-Aspartate + H+ ⇌ ADP + 4-Phospho-L-aspartate  (cytosol)

2. L-Aspartate-4-semialdehyde:NADP+ oxidoreductase (phosphorylating), EC 1.2.1.11
   NADP + Phosphate + L-Aspartate4-semialdehyde ⇌ NADPH + 4-Phospho-L-aspartate  (cytosol)

3. Sarcosine:oxygen oxidoreductase (demethylating), EC 1.5.3.1
   H2O + O2 + Sarcosine → H2O2 + Glycine + Formaldehyde  (cytosol)

4. Glycine:2-oxoglutarate aminotransferase, EC 2.6.1.4
   2-Oxoglutarate + Glycine ⇌ L-Glutamate + Glyoxalate  (cytosol)

5. 3-Phosphoserine:2-oxoglutarate aminotransferase, EC 2.6.1.52
   2-Oxoglutarate + phosphoserine ⇌ L-Glutamate + 3-Phosphonooxypyruvate  (cytosol)

6. 3-Phospho-D-glycerate:NAD+ 2-oxidoreductase, EC 1.1.1.95
   NADH + H+ + 3-Phosphonooxypyruvate → NAD + 3-Phosphoglycerate  (cytosol)

7. L-Threonine acetaldehyde-lyase, EC 4.1.2.5
   Glycine + Acetaldehyde → L-Threonine  (cytosol)

8. L-threonine ammonia-lyase, EC 4.3.1.19
   L-Threonine → NH3 + 2-Oxobutyrate  (cytosol)

9. L-Cystathionine Lysteine-lyase (deaminating), EC 4.4.1.1
   H2O + Cystathionine ⇌ NH3 + L-Cysteine + 2-Oxobutyrate  (cytosol)

10. 5,10-Methylenetetrahydrofolate:glycine hydroxymethyltransferase, EC 2.1.2.1
   H2O + Glycine + 5-10-Methylenetetrahydrofolate ⇌ L-Serine + Tetrahydrofolate  (cytosol)

11. L-serine ammonia-lyase, EC 4.2.1.13, 4.3.1.15, 4.3.1.17, 4.3.1.19
   L-Serine → NH3 + Pyruvate  (cytosol)

12. L-Serine hydro-lyase (adding indoleglycerol-phosphate), EC 4.2.1.20
   L-Serine + Indoleglycerol phosphate → H2O + L-Tryptophan + Glyceraldehyde3-phosphate  (cytosol)

13. D-Glycerate:NADP+ 2-oxidoreductase, EC 1.1.1.26, 1.1.1.29, 1.1.1.81
   NADH + H+ + Hydroxypyruvate → NAD + Glycerate  (cytosol)

14. D-Glycerate:NADP+ 2-oxidoreductase, EC 1.1.1.79, 1.1.1.81
   NADPH + H+ + Hydroxypyruvate → NADP + Glycerate  (cytosol)

15. L-Threonine:NAD+ oxidoreductase, EC 1.1.1.103
   NADH + H+ + L-2-Amino-acetoacetate → NAD + L-Threonine  (cytosol)

16. O-Phospho-L-homoserine phospho-lyase (adding water), EC 4.2.3.1, 4.2.99.2
   H2O + O-Phospho-L-homoserine → Phosphate + H+ + L-Threonine  (cytosol)

17. L-Allothreonine acetaldehyde-lyase, EC 4.1.2.5
   L-Allothreonine → Glycine + Acetaldehyde  (cytosol)

Subsystem: Glycine, serine and threonine metabolism